Methylglyoxal degradation in Mesorhizobium erdmanii

Class: Secondary metabolite metabolism. Proteins placed by automatic annotation (unreviewed entries).

Sub-pathway: (R)-lactate from methylglyoxal
Step 2 of 2: hydroxyacylglutathione hydrolase (EC 3.1.2.6). Genes: gloB (EB233_07865, A0A6M7UF29)
  an S-(2-hydroxyacyl)glutathione + H2O = a 2-hydroxy carboxylate + glutathione + H(+) [RHEA:21864]
